Glycine, serine, alanine, and threonine metabolism in Hydrotalea flava isolate 2
Subsystem of AGORA2 Hydrotalea flava isolate 2, a genome-scale metabolic model of Hydrotalea flava isolate 2, version 2.01. It holds 11 reactions and 9 genes.
Reactions are grouped by the subsystem they have in other AGORA2 strains.

- L-aspartate + ATP <-> 4-Phospho-L-aspartate + ADP in the cytoplasm. aspartate kinase (EC 2.7.2.4), encoded by BC379_RS03290 or BC379_RS05360. MetaNetX MNXR861.
- S-Aminomethyldihydrolipoylprotein + 5,6,7,8-Tetrahydrofolate -> Dihydrolipolprotein + 5,10-Methylenetetrahydrofolate + Ammonium in the cytoplasm. glycine cleavage complex (EC 2.1.2.10), encoded by BC379_RS03175 and unknown gene. MetaNetX MNXR82977.
- Dihydrolipolprotein + NAD+ -> H+ + Lipoylprotein + NADH in the cytoplasm. glycine-cleavage complex (EC 1.8.1.4), encoded by BC379_RS02145. MetaNetX MNXR2572.
- L-serine + 5,6,7,8-Tetrahydrofolate <-> Glycine + H2O + 5,10-Methylenetetrahydrofolate in the cytoplasm. Glycine Hydroxymethyltransferase, Reversible (EC 2.1.2.1), no gene assigned. Rhea 15484; KEGG R00945; MetaNetX MNXR100142.
- Acetyl-CoA + Glycine <-> L-2-amino-3-oxobutanoic acid + CoA in the cytoplasm. glycine C-acetyltransferase (EC 2.3.1.29), encoded by BC379_RS04405. MetaNetX MNXR69171.
- L-2-amino-3-oxobutanoic acid + H+ -> ammonioacetone + CO2 in the cytoplasm. L-2-amino-3-oxobutanoate decarboxylation (spontaneous) (EC 1.1.1.381), no gene assigned. MetaNetX MNXR68366.
- L-homoserine + NAD+ <-> L-Aspartate 4-semialdehyde + H+ + NADH in the cytoplasm. homoserine dehydrogenase (NADH) (EC 1.1.1.3), encoded by BC379_RS05360. MetaNetX MNXR3044.
- L-homoserine + NADP+ <-> L-Aspartate 4-semialdehyde + H+ + NADPH in the cytoplasm. homoserine dehydrogenase (NADPH) (EC 1.1.1.3), encoded by BC379_RS05360. MetaNetX MNXR3045.
- ATP + L-homoserine -> ADP + H+ + O-phosphonato-L-homoserine(2-) in the cytoplasm. homoserine kinase (EC 2.7.1.39), encoded by BC379_RS05355. Rhea 13988; KEGG R01771; MetaNetX MNXR100737.
- H2O + O-phosphonato-L-homoserine(2-) -> phosphate + L-threonine in the cytoplasm. Threonine Synthase (EC 4.2.3.1), encoded by BC379_RS02850 or BC379_RS05350. KEGG R01466; MetaNetX MNXR104846.
- 3-Phospho-D-glycerate + NAD+ <-> 3-phosphonatooxypyruvate(3-) + H+ + NADH in the cytoplasm. 3-Phospho-D-glycerateNAD+ 2-oxidoreductase (EC 1.1.1.95), encoded by BC379_RS02895. MetaNetX MNXR4184.

Genes: BC379_RS03290, BC379_RS05360, BC379_RS03175, BC379_RS02145, BC379_RS04405, BC379_RS05355, BC379_RS02895, BC379_RS02850, BC379_RS05350